A KEGG organism pathway
Organism: Mycolicibacter heraklionensis (Prokaryotes > Bacteria > Actinomycetota > Mycolicibacter)
The steps and any description are KEGG's general ones. This genome's genes are matched to them by orthology.

Reaction sequence 1 (genes listed for only part of it)
1) Chorismate <=> Isochorismate (R01717, EC 5.4.4.2). Catalysed by isochorismate synthase: K3U94_16690.
2) Isochorismate => 2-Succinyl-5-enolpyruvyl-6-hydroxy-3-cyclohexene-1-carboxylate. Isochorismate + 2-Oxoglutarate <=> 2-Succinyl-5-enolpyruvyl-6-hydroxy-3-cyclohexene-1-carboxylate + CO2 (R08165, EC 2.2.1.9). Catalysed by 2-succinyl-5-enolpyruvyl-6-hydroxy-3-cyclohexene-1-carboxylate synthase: menD (K3U94_03200).
3) 2-Succinyl-5-enolpyruvyl-6-hydroxy-3-cyclohexene-1-carboxylate => (1R,6R)-6-Hydroxy-2-succinylcyclohexa-2,4-diene-1-carboxylate. Reaction R08166. No gene is listed for this step.
4) (1R,6R)-6-Hydroxy-2-succinylcyclohexa-2,4-diene-1-carboxylate => 2-Succinylbenzoate. 2-Succinylbenzoate + H2O <=> (1R,6R)-6-Hydroxy-2-succinylcyclohexa-2,4-diene-1-carboxylate (R04031, EC 4.2.1.113). Catalysed by o-succinylbenzoate synthase: K3U94_03185.
5) 2-Succinylbenzoate => 2-Succinylbenzoyl-CoA. Reaction R04030. No gene is listed for this step.
6) 2-Succinylbenzoyl-CoA <=> 1,4-Dihydroxy-2-naphthoyl-CoA. 2-Succinylbenzoyl-CoA <=> 1,4-Dihydroxy-2-naphthoyl-CoA + H2O (R07263, EC 4.1.3.36). Catalysed by naphthoate synthase: K3U94_03135, K3U94_16755.
7) 1,4-Dihydroxy-2-naphthoyl-CoA => 1,4-Dihydroxy-2-naphthoate. 1,4-Dihydroxy-2-naphthoyl-CoA + H2O <=> 1,4-Dihydroxy-2-naphthoate + CoA (R07262, EC 3.1.2.28). Catalysed by 1,4-dihydroxy-2-naphthoyl-CoA hydrolase: K3U94_11105.
8) 1,4-Dihydroxy-2-naphthoate + all-trans-Polyprenyl diphosphate => Demethylmenaquinol. all-trans-Polyprenyl diphosphate + 1,4-Dihydroxy-2-naphthoate <=> Demethylmenaquinol + Diphosphate + CO2 (R10757, EC 2.5.1.74). Catalysed by 1,4-dihydroxy-2-naphthoate polyprenyltransferase: K3U94_03065.
9) Demethylmenaquinol => Menaquinol. Demethylmenaquinol + S-Adenosyl-L-methionine <=> Menaquinol + S-Adenosyl-L-homocysteine (R09736, EC 2.1.1.163). Catalysed by demethylmenaquinone methyltransferase / 2-methoxy-6-polyprenyl-1,4-benzoquinol methylase: K3U94_03220.

Further reactions
2-Methoxy-6-all-trans-polyprenyl-1,4-benzoquinol => 5-Methoxy-2-methyl-3-(all-trans-polyprenyl)benzene-1,4-diol. S-Adenosyl-L-methionine + 2-Methoxy-6-all-trans-polyprenyl-1,4-benzoquinol <=> S-Adenosyl-L-homocysteine + 5-Methoxy-2-methyl-3-(all-trans-polyprenyl)benzene-1,4-diol (R09737, EC 2.1.1.201). Catalysed by demethylmenaquinone methyltransferase / 2-methoxy-6-polyprenyl-1,4-benzoquinol methylase: K3U94_03220.
4-Hydroxy-3-polyprenylbenzoate => 2-Polyprenylphenol. 2-Polyprenylphenol + CO2 <=> 4-Hydroxy-3-polyprenylbenzoate (R04985, EC 4.1.1.98). Catalysed by flavin prenyltransferase: K3U94_11460.
Phylloquinone => Phylloquinol. Phylloquinone + NADH + H+ <=> Phylloquinol + NAD+ (R03816, EC 1.6.5.2). Catalysed by NAD(P)H dehydrogenase (quinone): wrbA (K3U94_01225).
Menaquinone => Menaquinol. Menaquinone + H+ + NADH <=> Menaquinol + NAD+ (R02964, EC 1.6.5.2). Catalysed by NAD(P)H dehydrogenase (quinone): wrbA.
2-Polyprenyl-6-methoxy-1,4-benzoquinone + S-Adenosyl-L-methionine <=> 2-Polyprenyl-3-methyl-6-methoxy-1,4-benzoquinone + S-Adenosyl-L-homocysteine (R08774). Catalysed by demethylmenaquinone methyltransferase / 2-methoxy-6-polyprenyl-1,4-benzoquinol methylase: K3U94_03220.

Compounds on the reference map, across all species
L-Tyrosine; 4-Hydroxybenzoate; p-Coumaroyl-CoA; Chorismate; Geranyl diphosphate; Geranylgeranyl diphosphate; Ubiquinol; trans-Cinnamate; Homogentisate; 4-Coumarate; Menaquinone; Isochorismate; 3-(4-Hydroxyphenyl)pyruvate; Phylloquinone; alpha-Tocopherol; gamma-Tocopherol; 2-Succinylbenzoate; 4-Hydroxybenzoyl-CoA; 2-Succinylbenzoyl-CoA; Phylloquinol; 1,4-Dihydroxy-2-naphthoate; (R)-3-(4-Hydroxyphenyl)lactate; 4-(beta-D-Glucosyloxy)benzoate; all-trans-Nonaprenyl diphosphate; Phytyl diphosphate; 2-Polyprenylphenol; (1R,6R)-6-Hydroxy-2-succinylcyclohexa-2,4-diene-1-carboxylate; Menaquinol; all-trans-Polyprenyl diphosphate; 4-Hydroxy-3-polyprenylbenzoate; Vitamin K1 epoxide; Spirodilactone; Geranylhydroquinone; 2-Phytyl-1,4-naphthoquinone; delta-Tocopherol; beta-Tocopherol; alpha-Tocotrienol; beta-Tocotrienol; gamma-Tocotrienol; delta-Tocotrienol; 1,4-Dihydroxy-2-naphthoyl-CoA; 2-Methyl-6-phytylquinol; 2,3-Dimethyl-5-phytylquinol; 2-Succinyl-5-enolpyruvyl-6-hydroxy-3-cyclohexene-1-carboxylate; Plastoquinol-9; Futalosine; Dehypoxanthine futalosine; Cyclic dehypoxanthine futalosine; 1,4-Dihydroxy-6-naphthoate; Shikonin; 2-Polyprenyl-6-hydroxyphenol; 2-Polyprenyl-6-methoxyphenol; 3,4-Dihydroxy-5-polyprenylbenzoate; 3-Methoxy-4-hydroxy-5-polyprenylbenzoate; 2-Methyl-6-solanyl-1,4-benzoquinol; Geranyl-hydroxybenzoate; 3''-Hydroxy-geranylhydroquinone; Deoxyshikonin; Dihydroechinofuran; Dihydroshikonofuran; Demethylmenaquinol; 2-Methoxy-6-all-trans-polyprenyl-1,4-benzoquinol; 5-Methoxy-2-methyl-3-(all-trans-polyprenyl)benzene-1,4-diol; 2,3-Epoxymenaquinone; 6-Geranylgeranyl-2-methylbenzene-1,4-diol; 6-Geranylgeranyl-2,3-dimethylbenzene-1,4-diol; 3-[(1-Carboxyvinyl)oxy]benzoate; 6-Amino-6-deoxyfutalosine; Demethylphylloquinol; 3-Demethylubiquinol; 2-Carboxy-1,4-naphthoquinone

The pathway described above: Ubiquinone and other terpenoid-quinone biosynthesis - Mycolicibacter heraklionensis
KEGG pathway mher00130
Class: Metabolism > Metabolism of cofactors and vitamins

Ubiquinone (UQ), also called coenzyme Q, and plastoquinone (PQ) are electron carriers in oxidative phosphorylation and photosynthesis, respectively. The quinoid nucleus of ubiquinone is derived from the shikimate pathway; 4-hydroxybenzoate is directly formed from chorismate in bacteria, while it can be formed from either chorismate or tyrosine in yeast. The following biosynthesis of terpenoid moiety involves reactions of prenylation, decarboxylation, and three hydroxylations alternating with three methylations. The order of these reactions are somewhat different between bacteria and yeast. Phylloquinone (vitamin K1), menaquinone (vitamin K2), and tocopherol (vitamin E) are fat-soluble vitamins. Phylloquinone is a compound present in all photosynthetic plants serving as a cofactor for photosystem I-mediated electron transport. Menaquinone is an obligatory component of the electron-transfer pathway in bacteria.

Related pathways
Oxidative phosphorylation; Phenylalanine, tyrosine and tryptophan biosynthesis; Terpenoid backbone biosynthesis
